Tricarboxylic acid cycle in Corvus moneduloides

Class: Carbohydrate metabolism. Proteins placed by automatic annotation (unreviewed entries).

Sub-pathway: isocitrate from oxaloacetate
Step 2 of 2: aconitate hydratase (EC 4.2.1.3). Genes: ACO2 (A0A8C3GXV9)
  citrate = D-threo-isocitrate [RHEA:10336]

Sub-pathway: succinate from succinyl-CoA (ligase route)
Step 1 of 1: succinate--CoA ligase (ADP-forming) (EC 6.2.1.5). Genes: SUCLA2 (A0A8U7M223)
  succinate + ATP + CoA = succinyl-CoA + ADP + phosphate [RHEA:17661]
Step 1 of 1: succinate--CoA ligase (ADP-forming) (EC 6.2.1.5); succinate--CoA ligase (GDP-forming) (EC 6.2.1.4). Genes: SUCLG1 (A0A8C3DZB3)
  succinate + ATP + CoA = succinyl-CoA + ADP + phosphate [RHEA:17661]
  GTP + succinate + CoA = succinyl-CoA + GDP + phosphate [RHEA:22120]
Step 1 of 1: succinate--CoA ligase (GDP-forming) (EC 6.2.1.4). Genes: SUCLG2 (A0A8C3EW77)
  GTP + succinate + CoA = succinyl-CoA + GDP + phosphate [RHEA:22120]

Sub-pathway: fumarate from succinate (eukaryal route)
Step 1 of 1: succinate dehydrogenase (EC 1.3.5.1). Genes: SDHA (A0A8C3DDZ0)
  a quinone + succinate = fumarate + a quinol [RHEA:40523]
  (R)-malate + a quinone = enol-oxaloacetate + a quinol [RHEA:79827]
  (S)-malate + a quinone = enol-oxaloacetate + a quinol [RHEA:79831]
  a ubiquinone + succinate = a ubiquinol + fumarate [RHEA:13713]
Step 1 of 1: succinate dehydrogenase (EC 1.3.5.1). Genes: SDHB (A0A8C3DJA3)
  a quinone + succinate = fumarate + a quinol [RHEA:40523]
  (S)-malate + a quinone = enol-oxaloacetate + a quinol [RHEA:79831]
  (R)-malate + a quinone = enol-oxaloacetate + a quinol [RHEA:79827]
Step 1 of 1: succinate dehydrogenase (EC 1.3.5.1). Genes: SDHA (A0A8C3DES2)
  a quinone + succinate = fumarate + a quinol [RHEA:40523]
  (S)-malate + a quinone = enol-oxaloacetate + a quinol [RHEA:79831]
  (R)-malate + a quinone = enol-oxaloacetate + a quinol [RHEA:79827]
  a ubiquinone + succinate = a ubiquinol + fumarate [RHEA:13713]
Step 1 of 1: succinate dehydrogenase (EC 1.3.5.1). Genes: SDHA (A0A8C3DGK0)
  (R)-malate + a quinone = enol-oxaloacetate + a quinol [RHEA:79827]
  (S)-malate + a quinone = enol-oxaloacetate + a quinol [RHEA:79831]
  a ubiquinone + succinate = a ubiquinol + fumarate [RHEA:13713]

Sub-pathway: (S)-malate from fumarate
Step 1 of 1: fumarate hydratase (EC 4.2.1.2). Genes: FH (A0A8C3DDV8)
  (S)-malate = fumarate + H2O [RHEA:12460]
